Glycerol degradation via glycerol kinase pathway in Amedibacillus dolichus

Class: Polyol metabolism. Proteins placed by automatic annotation (unreviewed entries).

Sub-pathway: sn-glycerol 3-phosphate from glycerol
Step 1 of 1: glycerol kinase (EC 2.7.1.30). Genes: glpK (DWZ83_02535, A0A415PP84)
  glycerol + ATP = sn-glycerol 3-phosphate + ADP + H(+) [RHEA:21644]
